L-homocysteine biosynthesis in Phaseolus vulgaris

Class: Amino-acid biosynthesis. Proteins placed by automatic annotation (unreviewed entries).

Sub-pathway: L-homocysteine from S-adenosyl-L-homocysteine
Step 1 of 1: adenosylhomocysteinase (EC 3.13.2.1). Genes: T2DLK8, V5N894, PHAVU_003G051200g (V7C8C7), PHAVU_001G266500g (V7D077)
  S-adenosyl-L-homocysteine + H2O = L-homocysteine + adenosine [RHEA:21708]
